EMBL GEMs Nocardia inohanensis NBRC 100128: TCA cycle
Organism: Nocardia inohanensis NBRC 100128
4 reactions and 9 genes.
The model file names no subsystems; reactions are grouped by the subsystem or pathway that their identifiers have in BiGG, VMH, KEGG or MetaCyc, so a group may be only a fragment of its pathway.

1. 2-oxoglutarate synthase (rev), EC 1.2.7.3
   2-Oxoglutarate + CoA + H+ + Oxidized ferredoxin => CO2 + Succinyl-CoA + Reduced ferredoxin  (cytosol)

2. Pyruvate carboxylase, EC 6.4.1.1
   ATP + Bicarbonate + Pyruvate => ADP + H+ + Oxaloacetate + Phosphate  (cytosol)
   Genes: WP_067720423.1 or WP_067813479.1 or WP_067822399.1 or WP_067824993.1 or WP_067827133.1

3. Pyruvate dehydrogenase (dihydrolipoamide dehydrogenase) reversible, EC 1.8.1.4
   NAD+ + Dihydrolipoamide => H+ + NADH + Lipoamide  (cytosol)
   Genes: WP_067815556.1 or WP_067820196.1 or (WP_067812979.1 and WP_067818561.1)

4. Oxoglutarate dehydrogenase (lipoamide), EC 1.2.4.2
   2-Oxoglutarate + H+ + Lipoamide <=> CO2 + S Succinyldihydrolipoamide  (cytosol)